Pathway: Histidine metabolism - Metabacillus sp. B2-18
KEGG pathway mebz00340
Organism: Metabacillus sp. B2-18 (Prokaryotes > Bacteria > Bacilli > Metabacillus)
Projected from a reference pathway through KEGG orthologs, so not all of it need apply to this organism.
Class: Metabolism > Amino acid metabolism

Histidine biosynthesis, PRPP => histidine (module M00026, complete in this genome)
(1) 5-Phospho-alpha-D-ribose 1-diphosphate <=> 1-(5-Phospho-D-ribosyl)-ATP. 1-(5-Phospho-D-ribosyl)-ATP + Diphosphate <=> ATP + 5-Phospho-alpha-D-ribose 1-diphosphate (R01071, EC 2.4.2.17). Catalysed by ATP phosphoribosyltransferase: hisG (LPC09_21845); ATP phosphoribosyltransferase regulatory subunit: LPC09_21850.
(2) 1-(5-Phospho-D-ribosyl)-ATP => Phosphoribosyl-AMP. 1-(5-Phospho-D-ribosyl)-ATP + H2O <=> Phosphoribosyl-AMP + Diphosphate (R04035, EC 3.6.1.31). Catalysed by phosphoribosyl-AMP cyclohydrolase / phosphoribosyl-ATP pyrophosphohydrolase: hisIE (LPC09_21815).
(3) Phosphoribosyl-AMP => 5-(5-Phospho-D-ribosylaminoformimino)-1-(5-phosphoribosyl)-imidazole-4-carboxamide. Phosphoribosyl-AMP + H2O <=> 5-(5-Phospho-D-ribosylaminoformimino)-1-(5-phosphoribosyl)-imidazole-4-carboxamide (R04037, EC 3.5.4.19). Catalysed by phosphoribosyl-AMP cyclohydrolase / phosphoribosyl-ATP pyrophosphohydrolase: hisIE.
(4) 5-(5-Phospho-D-ribosylaminoformimino)-1-(5-phosphoribosyl)-imidazole-4-carboxamide <=> N-(5'-Phospho-D-1'-ribulosylformimino)-5-amino-1-(5''-phospho-D-ribosyl)-4-imidazolecarboxamide (R04640, EC 5.3.1.16). Catalysed by phosphoribosylformimino-5-aminoimidazole carboxamide ribotide isomerase: hisA (LPC09_21825).
(5) N-(5'-Phospho-D-1'-ribulosylformimino)-5-amino-1-(5''-phospho-D-ribosyl)-4-imidazolecarboxamide => D-erythro-1-(Imidazol-4-yl)glycerol 3-phosphate. N-(5'-Phospho-D-1'-ribulosylformimino)-5-amino-1-(5''-phospho-D-ribosyl)-4-imidazolecarboxamide + L-Glutamine <=> D-erythro-1-(Imidazol-4-yl)glycerol 3-phosphate + 1-(5'-Phosphoribosyl)-5-amino-4-imidazolecarboxamide + L-Glutamate (R04558, EC 4.3.2.10). Catalysed by imidazole glycerol-phosphate synthase subunit HisF: hisF (LPC09_21820); imidazole glycerol-phosphate synthase subunit HisH: hisH (LPC09_21830).
(6) D-erythro-1-(Imidazol-4-yl)glycerol 3-phosphate => 3-(Imidazol-4-yl)-2-oxopropyl phosphate. D-erythro-1-(Imidazol-4-yl)glycerol 3-phosphate <=> 3-(Imidazol-4-yl)-2-oxopropyl phosphate + H2O (R03457, EC 4.2.1.19). Catalysed by imidazoleglycerol-phosphate dehydratase: hisB (LPC09_21835).
(7) 3-(Imidazol-4-yl)-2-oxopropyl phosphate <=> L-Histidinol phosphate. L-Histidinol phosphate + 2-Oxoglutarate <=> 3-(Imidazol-4-yl)-2-oxopropyl phosphate + L-Glutamate (R03243, EC 2.6.1.9). Catalysed by histidinol-phosphate aminotransferase: hisC (LPC09_16030).
(8) L-Histidinol phosphate => L-Histidinol. L-Histidinol phosphate + H2O <=> L-Histidinol + Orthophosphate (R03013, EC 3.1.3.15). Catalysed by histidinol-phosphatase (PHP family): hisJ (LPC09_19035), LPC09_23395.
(9) L-Histidinol => L-Histidinal. L-Histidinol + NAD+ <=> L-Histidinal + NADH + H+ (R03012, EC 1.1.1.23). Catalysed by histidinol dehydrogenase: hisD (LPC09_21840).
(10) L-Histidinal => L-Histidine. L-Histidinal + H2O + NAD+ <=> L-Histidine + NADH + H+ (R01163, EC 1.1.1.23). Catalysed by histidinol dehydrogenase: hisD.

Histidine degradation, histidine => N-formiminoglutamate => glutamate (module M00045, complete in this genome)
(1) L-Histidine => Urocanate. L-Histidine <=> Urocanate + Ammonia (R01168, EC 4.3.1.3). Catalysed by histidine ammonia-lyase: hutH (LPC09_11325).
(2) Urocanate => 4-Imidazolone-5-propanoate. 4-Imidazolone-5-propanoate <=> Urocanate + H2O (R02914, EC 4.2.1.49). Catalysed by urocanate hydratase: hutU (LPC09_11330).
(3) 4-Imidazolone-5-propanoate => N-Formimino-L-glutamate. 4-Imidazolone-5-propanoate + H2O <=> N-Formimino-L-glutamate (R02288, EC 3.5.2.7). Catalysed by imidazolonepropionase: hutI (LPC09_11335).
(4) N-Formimino-L-glutamate => N-Formyl-L-glutamate. Reaction R02286. No gene is listed for this step.
(5) N-Formyl-L-glutamate => L-Glutamate. Reaction R00525. No gene is listed for this step.
Alternative to steps 4-5: N-Formimino-L-glutamate => L-Glutamate. N-Formimino-L-glutamate + H2O <=> L-Glutamate + Formamide (R02285, EC 3.5.3.8). Catalysed by formiminoglutamase: LPC09_11340.

Further reactions
Imidazole-4-acetaldehyde => Imidazole-4-acetate. Imidazole-4-acetaldehyde + NAD+ + H2O <=> Imidazole-4-acetate + NADH + H+ (R04065, EC 1.2.1.3). Catalysed by aldehyde dehydrogenase (NAD+): LPC09_11215, LPC09_21425.

Modules complete in this genome
Histidine biosynthesis, PRPP => histidine (M00026)
Histidine degradation, histidine => N-formiminoglutamate => glutamate (M00045)
